AGORA2 Corynebacterium argentoratense DSM 44202: Alanine and aspartate metabolism
Organism: Corynebacterium argentoratense DSM 44202
7 reactions and 8 genes.

- L-alanine <-> D-alanine in the cytosol. Alanine Racemase (EC 5.1.1.1), encoded by alr. Rhea 20252; KEGG R00401; MetaNetX MNXR95693.
- 2 D-alanine + ATP -> ADP + D-Alanyl-D-alanine + proton + hydrogenphosphate in the cytosol. D-alanine--D-alanine ligase (EC 6.3.2.4), no gene assigned. MetaNetX MNXR614.
- L-asparagine + Water -> L-aspartate + Ammonium in the cytosol. L-Asparagine Amidohydrolase / Cyanoamino Acid Metabolism / Nitrogen Metabolism Ec:3.5.1.1 Ec:3.5.1.38, encoded by CARG_RS06420. MetaNetX MNXR81754.
- L-aspartate + ATP + L-citrulline -> AMP + N(omega)-(L-Arginino)succinate + proton + Diphosphate in the cytosol. Argininosuccinate Synthase (EC 6.3.4.5), encoded by CARG_RS04265. Rhea 10935; KEGG R01954; MetaNetX MNXR95949.
- N(omega)-(L-Arginino)succinate <-> L-arginine + Fumarate in the cytosol. Argininosuccinate Lyase (EC 4.3.2.1), encoded by argH. Rhea 24023; KEGG R01086; MetaNetX MNXR95948.
- L-aspartate -> Fumarate + Ammonium in the cytosol. L-aspartase (EC 4.3.1.1), encoded by aspA. Rhea 16604; KEGG R00490; MetaNetX MNXR96099.
- 2-Oxoglutarate + L-aspartate <-> L-glutamate + Oxaloacetate in the cytosol. Aspartate Transaminase (EC 2.6.1.1), encoded by CARG_RS08325 or CARG_RS04275 or CARG_RS04285. Rhea 21827; KEGG R00355; MetaNetX MNXR96079.